Organism: Aeribacillus pallidus KCTC3564, genome GCF_002243625.1 (Bacilli); 9 of 12 orthologous groups of one pathway present.

- AtpA, FoF1-type ATP synthase, alpha subunit (COG0056; EC 7.1.2.2): AP3564_RS04005 (WP_063389014.1, 502 aa)
- AtpD, FoF1-type ATP synthase, beta subunit (COG0055; EC 7.1.2.2): AP3564_RS03995 (WP_094244710.1, 472 aa)
- AtpG, FoF1-type ATP synthase, gamma subunit (COG0224; EC 7.1.2.2): AP3564_RS04000 (WP_066251293.1, 285 aa)
- AtpH, FoF1-type ATP synthase, delta subunit (COG0712; EC 7.1.2.2): AP3564_RS04010 (WP_063389015.1, 179 aa)
- AtpC, FoF1-type ATP synthase, epsilon subunit (COG0355; EC 7.1.2.2): AP3564_RS03990 (WP_063389011.1, 137 aa)
- AtpB, FoF1-type ATP synthase, membrane subunit a (COG0356; EC 7.1.2.2): AP3564_RS04025 (WP_094244711.1, 236 aa)
- AtpF, FoF1-type ATP synthase, membrane subunit b or b' (COG0711; EC 7.1.2.2): AP3564_RS04015 (WP_082830384.1, 154 aa)
- AtpE, FoF1-type ATP synthase, membrane subunit c/Archaeal/vacuolar-type H+-ATPase, subunit K (COG0636; EC 7.1.2.2): AP3564_RS04020 (WP_063389017.1, 70 aa)
- AtpZ, FoF1-type ATP synthase AtpZ/Atp1/AtpQ subunit, putative Ca2+/Mg2+ transporter (COG5336; EC 7.1.2.2): AP3564_RS04035 (WP_094244712.1, 75 aa)
Not found in this genome: AtpI (COG3312), Atp1 (COG5756), AtpR (COG5757)

Pathway or system: FoF1-type ATP synthase.
